Pathway: Lipoic acid metabolism - Diaphorobacter ruginosibacter
KEGG pathway drg00785
Organism: Diaphorobacter ruginosibacter (Prokaryotes > Bacteria > Betaproteobacteria > Diaphorobacter)
Genes are placed on KEGG's reference pathway by orthology. The organism may not use every step.
Only part of this genome's gene assignments is listed here.
Class: Metabolism > Metabolism of cofactors and vitamins

Pyruvate oxidation, pyruvate => acetyl-CoA (module M00307, complete in this genome)
(1) Pyruvate + Thiamin diphosphate => 2-(alpha-Hydroxyethyl)thiamine diphosphate. Pyruvate + Thiamin diphosphate <=> 2-(alpha-Hydroxyethyl)thiamine diphosphate + CO2 (R00014, EC 1.2.4.1). Catalysed by pyruvate dehydrogenase E1 component: aceE (H9K76_03350), aceE (H9K76_09565), mdeB (H9K76_14335).
(2) 2-(alpha-Hydroxyethyl)thiamine diphosphate + Enzyme N6-(lipoyl)lysine <=> [Dihydrolipoyllysine-residue acetyltransferase] S-acetyldihydrolipoyllysine + Thiamin diphosphate (R03270, EC 1.2.4.1). Catalysed by pyruvate dehydrogenase E1 component: aceE, mdeB.
(3) [Dihydrolipoyllysine-residue acetyltransferase] S-acetyldihydrolipoyllysine => Acetyl-CoA + Enzyme N6-(dihydrolipoyl)lysine. Acetyl-CoA + Enzyme N6-(dihydrolipoyl)lysine <=> CoA + [Dihydrolipoyllysine-residue acetyltransferase] S-acetyldihydrolipoyllysine (R02569, EC 2.3.1.12). Catalysed by pyruvate dehydrogenase E2 component (dihydrolipoyllysine-residue acetyltransferase): aceF (H9K76_09570).
Alternative to steps 1-3: Pyruvate => Acetyl-CoA. Pyruvate + CoA + NAD+ <=> Acetyl-CoA + CO2 + NADH + H+ (R00209, EC 1.2.1.104). Catalysed by pyruvate dehydrogenase E1 component: aceE, mdeB; dihydrolipoyl dehydrogenase: lpdA (H9K76_09575), lpdA (H9K76_10420), H9K76_11720; pyruvate dehydrogenase E2 component (dihydrolipoyllysine-residue acetyltransferase): aceF.
(4) Enzyme N6-(dihydrolipoyl)lysine <=> Enzyme N6-(lipoyl)lysine. Enzyme N6-(dihydrolipoyl)lysine + NAD+ <=> Enzyme N6-(lipoyl)lysine + NADH + H+ (R07618, EC 1.8.1.4). Catalysed by dihydrolipoyl dehydrogenase: lpdA, H9K76_11720.

Lipoic acid biosynthesis, plants and bacteria, octanoyl-ACP => dihydrolipoyl-E2/H (module M00881, complete in this genome)
(1) Octanoyl-[acp] => [Lipoyl-carrier protein E2]-N6-octanoyl-L-lysine. Octanoyl-[acp] + Lipoyl-carrier protein E2 <=> [Lipoyl-carrier protein E2]-N6-octanoyl-L-lysine + Acyl-carrier protein (R12427, EC 2.3.1.181). Catalysed by lipoyl(octanoyl) transferase: lipB (H9K76_00950).
(2) [Lipoyl-carrier protein E2]-N6-octanoyl-L-lysine => Enzyme N6-(dihydrolipoyl)lysine. [Lipoyl-carrier protein E2]-N6-octanoyl-L-lysine + [Fe-S] cluster scaffold protein carrying a [4Fe-4S]2+ cluster + 2 S-Adenosyl-L-methionine + 2 Reduced [2Fe-2S] ferredoxin + 8 H+ <=> Enzyme N6-(dihydrolipoyl)lysine + [Fe-S] cluster scaffold protein + 2 Hydrogen sulfide + 4 Fe2+ + 2 L-Methionine + 2 5'-Deoxyadenosine + 2 Oxidized [2Fe-2S] ferredoxin (R12423, EC 2.8.1.8). Catalysed by lipoyl synthase: lipA (H9K76_00945).
(3) From the substrate of step 1: Octanoyl-[acp] => [Glycine cleavage system H]-N6-octanoyl-L-lysine. Octanoyl-[acp] + Glycine cleavage system H <=> [Glycine cleavage system H]-N6-octanoyl-L-lysine + Acyl-carrier protein (R12428, EC 2.3.1.181). Catalysed by lipoyl(octanoyl) transferase: lipB.
(4) [Glycine cleavage system H]-N6-octanoyl-L-lysine => Dihydrolipoylprotein. [Glycine cleavage system H]-N6-octanoyl-L-lysine + [Fe-S] cluster scaffold protein carrying a [4Fe-4S]2+ cluster + 2 S-Adenosyl-L-methionine + 2 Reduced [2Fe-2S] ferredoxin + 8 H+ <=> Dihydrolipoylprotein + [Fe-S] cluster scaffold protein + 2 Hydrogen sulfide + 4 Fe2+ + 2 L-Methionine + 2 5'-Deoxyadenosine + 2 Oxidized [2Fe-2S] ferredoxin (R12424, EC 2.8.1.8). Catalysed by lipoyl synthase: lipA.

Glycine cleavage system (module M00621, complete in this genome)
(1) Glycine + Lipoylprotein <=> [Protein]-S8-aminomethyldihydrolipoyllysine + CO2 (R03425, EC 1.4.4.2). Catalysed by glycine cleavage system P protein (glycine dehydrogenase): gcvP (H9K76_10710).
(2) [Protein]-S8-aminomethyldihydrolipoyllysine + Tetrahydrofolate <=> Dihydrolipoylprotein + 5,10-Methylenetetrahydrofolate + Ammonia (R04125, EC 2.1.2.10). Catalysed by glycine cleavage system T protein (aminomethyltransferase): gcvT (H9K76_10720).
(3) Dihydrolipoylprotein <=> Lipoylprotein. Dihydrolipoylprotein + NAD+ <=> Lipoylprotein + NADH + H+ (R03815, EC 1.8.1.4). Catalysed by dihydrolipoyl dehydrogenase: lpdA, H9K76_11720.
(4) From the substrate of step 2: Glycine + Tetrahydrofolate => Ammonia + 5,10-Methylenetetrahydrofolate. Glycine + Tetrahydrofolate + NAD+ <=> 5,10-Methylenetetrahydrofolate + Ammonia + CO2 + NADH + H+ (R01221, EC 1.4.1.27). Catalysed by glycine cleavage system P protein (glycine dehydrogenase): gcvP; dihydrolipoyl dehydrogenase: lpdA, H9K76_11720; glycine cleavage system T protein (aminomethyltransferase): gcvT; glycine cleavage system H protein: gcvH (H9K76_10715).

Further reactions
2-Oxoglutarate + Thiamin diphosphate => 3-Carboxy-1-hydroxypropyl-ThPP. 2-Oxoglutarate + Thiamin diphosphate <=> 3-Carboxy-1-hydroxypropyl-ThPP + CO2 (R00621, EC 1.2.4.2). Catalysed by 2-oxoglutarate dehydrogenase E1 component: H9K76_10410.
3-Carboxy-1-hydroxypropyl-ThPP + Enzyme N6-(lipoyl)lysine <=> [Dihydrolipoyllysine-residue succinyltransferase] S-succinyldihydrolipoyllysine + Thiamin diphosphate (R03316, EC 1.2.4.2). Catalysed by 2-oxoglutarate dehydrogenase E1 component: H9K76_10410.
[Dihydrolipoyllysine-residue succinyltransferase] S-glutaryldihydrolipoyllysine => Enzyme N6-(dihydrolipoyl)lysine + Glutaryl-CoA. Glutaryl-CoA + Enzyme N6-(dihydrolipoyl)lysine <=> CoA + [Dihydrolipoyllysine-residue succinyltransferase] S-glutaryldihydrolipoyllysine (R02571, EC 2.3.1.61). Catalysed by 2-oxoglutarate dehydrogenase E2 component (dihydrolipoamide succinyltransferase): odhB (H9K76_10415).
[Dihydrolipoyllysine-residue succinyltransferase] S-succinyldihydrolipoyllysine => Succinyl-CoA + Enzyme N6-(dihydrolipoyl)lysine. Succinyl-CoA + Enzyme N6-(dihydrolipoyl)lysine <=> CoA + [Dihydrolipoyllysine-residue succinyltransferase] S-succinyldihydrolipoyllysine (R02570, EC 2.3.1.61). Catalysed by 2-oxoglutarate dehydrogenase E2 component (dihydrolipoamide succinyltransferase): odhB.
(R)-Lipoate => Lipoyl-AMP. ATP + (R)-Lipoate <=> Diphosphate + Lipoyl-AMP (R07770, EC 6.3.1.20). Catalysed by lipoate---protein ligase: H9K76_08255.
Octanoic acid => [Lipoyl-carrier protein E2]-N6-octanoyl-L-lysine. ATP + Octanoic acid + Lipoyl-carrier protein E2 <=> [Lipoyl-carrier protein E2]-N6-octanoyl-L-lysine + AMP + Diphosphate (R12429, EC 6.3.1.20). Catalysed by lipoate---protein ligase: H9K76_08255.
(R)-Lipoate => Lipoylprotein. ATP + (R)-Lipoate + Glycine cleavage system H <=> Lipoylprotein + AMP + Diphosphate (R12433, EC 6.3.1.20). Catalysed by lipoate---protein ligase: H9K76_08255.
Dihydrolipoate => Dihydrolipoyl-AMP. ATP + Dihydrolipoate <=> Dihydrolipoyl-AMP + Diphosphate (R12434). Catalysed by lipoate---protein ligase: H9K76_08255.
(R)-Lipoate => Enzyme N6-(lipoyl)lysine. ATP + (R)-Lipoate + Lipoyl-carrier protein E2 <=> Enzyme N6-(lipoyl)lysine + AMP + Diphosphate (R12449, EC 6.3.1.20). Catalysed by lipoate---protein ligase: H9K76_08255.

Modules complete in this genome
Glycine cleavage system (M00621)
Pyruvate oxidation, pyruvate => acetyl-CoA (M00307)
Lipoic acid biosynthesis, plants and bacteria, octanoyl-ACP => dihydrolipoyl-E2/H (M00881)
